# RNA biosynthesis > transcriptional regulation > C2C2 transcription factor superfamily > transcription factor (YABBY)

Organism: Lactuca sativa
Source: MapMan bin assignment (PLAZA 5.0)

Genes assigned to this bin (9):
Lsat_1_v5_gn_5_94941, Lsat_1_v5_gn_3_53601, Lsat_1_v5_gn_3_3040, Lsat_1_v5_gn_8_58340, Lsat_1_v5_gn_7_43360, Lsat_1_v5_gn_6_2400, Lsat_1_v5_gn_7_9041, Lsat_1_v5_gn_3_128981, Lsat_1_v5_gn_0_27800

Identifier: 15.5.1.4
Parent bin: RNA biosynthesis > transcriptional regulation > C2C2 transcription factor superfamily
